glucosinolate biosynthesis from tetrahomomethionine in Roseitalea porphyridii
Subsystem of Roseitalea-porphyridii (paromita98/RECONSTRUCTION-OF-GENOME-SCALE-METABOLIC-MODEL), a genome-scale metabolic model of Roseitalea porphyridii. It holds 7 reactions and 2 genes.

reaction | equation | compartment | EC | gene rule | PMID
L-Cysteine hydrogen-sulfide-lyase (deaminating; pyruvate-forming) | H2O + L-Cysteine -> H+ + Pyruvate + NH3 + H2S | cytosol | 4.4.1.13, 4.4.1.6, 4.4.1.8 | NZ_CP036532_1_393568_394593 | -
L-Cystine L-Cysteine-lyase (deaminating) | H2O + L-Cystine <-> Pyruvate + NH3 + Thiocysteine | cytosol | 4.4.1.13, 4.4.1.6, 4.4.1.8 | NZ_CP036532_1_393568_394593 | -
Cystathionine L-homocysteine-lyase (deaminating) | H2O + Cystathionine -> Pyruvate + NH3 + Homocysteine | cytosol | 4.4.1.13, 4.4.1.6, 4.4.1.8 | NZ_CP036532_1_2089901_2091067 | -
Selenocystathionine L-homocysteine-lyase (deaminating) | H2O + Selenocystathionine -> Pyruvate + NH3 + Selenohomocysteine | cytosol | 4.4.1.13, 4.4.1.6, 4.4.1.8 | NZ_CP036532_1_2089901_2091067 | -
S-Alkyl-L-cysteine alkylthiol-lyase (deaminating) | H2O + H+ + S-Alkyl-L-cysteine -> Pyruvate + NH3 + Alkyl thiol | cytosol | 4.4.1.13, 4.4.1.6, 4.4.1.8 | NZ_CP036532_1_2089901_2091067 | -
RS-CH2-CH(NH3+)COO- thiol-lyase (deaminating) | H2O + H+ + S-Aryl-L-cysteine -> Pyruvate + NH3 + RSH | cytosol | 4.4.1.13, 4.4.1.6, 4.4.1.8 | NZ_CP036532_1_2089901_2091067 | -
L-cystathionine L-homocysteine-lyase (deaminating; pyruvate-forming) | H2O + (2R)-2-azaniumyl-4-{[(2R)-2-azaniumyl-2-carboxylatoethyl]sulfanyl}butanoate -> Pyruvate + NH3 + Homocysteine | cytosol | 4.4.1.13, 4.4.1.6, 4.4.1.8 | NZ_CP036532_1_2089901_2091067 | -